# One carbon pool by folate - Oenanthe melanoleuca (Eastern black-eared wheatear)
KEGG pathway oma00670
Organism: Oenanthe melanoleuca (Eastern black-eared wheatear) (Eukaryotes > Animals > Birds > Passeriformes)
Derived from the reference map by orthology, which does not show that the pathway is active here.
Class: Metabolism > Metabolism of cofactors and vitamins

C1-unit interconversion, eukaryotes (module M00141, complete in this genome)
(1) Tetrahydrofolate <=> 5,10-Methylenetetrahydrofolate. 5,10-Methylenetetrahydrofolate + Glycine + H2O <=> Tetrahydrofolate + L-Serine (R00945, EC 2.1.2.1). Catalysed by glycine hydroxymethyltransferase: SHMT1 (130259261), SHMT2 (130265693).
(2) 5,10-Methylenetetrahydrofolate <=> 5,10-Methenyltetrahydrofolate. 5,10-Methylenetetrahydrofolate + NADP+ <=> 5,10-Methenyltetrahydrofolate + NADPH (R01220, EC 1.5.1.5). Catalysed by methylenetetrahydrofolate dehydrogenase (NADP+) / methenyltetrahydrofolate cyclohydrolase / formyltetrahydrofolate synthetase: MTHFD1 (130253649). Alternatively: 5,10-Methylenetetrahydrofolate + NAD+ <=> 5,10-Methenyltetrahydrofolate + NADH (R01218, EC 1.5.1.15). Catalysed by methylenetetrahydrofolate dehydrogenase(NAD+) / 5,10-methenyltetrahydrofolate cyclohydrolase: 130252721, MTHFD2 (130261910).
(3) 5,10-Methenyltetrahydrofolate <=> 10-Formyltetrahydrofolate. 5,10-Methenyltetrahydrofolate + H2O <=> 10-Formyltetrahydrofolate + H+ (R01655, EC 3.5.4.9). Catalysed by methylenetetrahydrofolate dehydrogenase (NADP+) / methenyltetrahydrofolate cyclohydrolase / formyltetrahydrofolate synthetase: MTHFD1; methylenetetrahydrofolate dehydrogenase(NAD+) / 5,10-methenyltetrahydrofolate cyclohydrolase: 130252721, MTHFD2.
(4) 10-Formyltetrahydrofolate <=> Tetrahydrofolate. Tetrahydrofolate + Formate + ATP <=> ADP + Orthophosphate + 10-Formyltetrahydrofolate (R00943, EC 6.3.4.3). Catalysed by methylenetetrahydrofolate dehydrogenase (NADP+) / methenyltetrahydrofolate cyclohydrolase / formyltetrahydrofolate synthetase: MTHFD1; monofunctional C1-tetrahydrofolate synthase, mitochondrial: MTHFD1L (130250510).

Methionine degradation (module M00035, complete in this genome)
(1) L-Methionine => S-Adenosyl-L-methionine. Orthophosphate + Diphosphate + S-Adenosyl-L-methionine <=> ATP + L-Methionine + H2O (R00177, EC 2.5.1.6). Catalysed by S-adenosylmethionine synthetase: MAT1A (130255099), MAT2B (130258740), MAT2A (130261868).
(2) S-Adenosyl-L-methionine => S-Adenosyl-L-homocysteine. S-Adenosyl-L-methionine + DNA cytosine <=> S-Adenosyl-L-homocysteine + 5-Methylcytosine in DNA (R04858, EC 2.1.1.37). Catalysed by DNA (cytosine-5)-methyltransferase 1: DNMT1 (130263030); DNA (cytosine-5)-methyltransferase 3: DNMT3A (130251222).
(3) S-Adenosyl-L-homocysteine => L-Homocysteine. S-Adenosyl-L-homocysteine + H2O <=> Adenosine + L-Homocysteine (R00192, EC 3.13.2.1). Catalysed by adenosylhomocysteinase: AHCYL2 (130248526), AHCY (130261147), AHCYL1 (130263619).
(4) L-Serine + L-Homocysteine => L-Cystathionine. L-Serine + L-Homocysteine <=> L-Cystathionine + H2O (R01290, EC 4.2.1.22). Catalysed by cystathionine beta-synthase: 130260205, 130260210.

Betaine biosynthesis, choline => betaine (module M00555, complete in this genome)
(1) Choline => Betaine aldehyde. Choline + Acceptor <=> Betaine aldehyde + Reduced acceptor (R01025, EC 1.1.99.1). Catalysed by choline dehydrogenase: CHDH (130258124).
(2) Betaine aldehyde => Betaine. Betaine aldehyde + NAD+ + H2O <=> Betaine + NADH + 2 H+ (R02565, EC 1.2.1.8). Catalysed by aldehyde dehydrogenase family 7 member A1: ALDH7A1 (130265522). Alternatively: Betaine aldehyde + NADP+ + H2O <=> Betaine + NADPH + 2 H+ (R02566, EC 1.2.1.8). Catalysed by aldehyde dehydrogenase family 7 member A1: ALDH7A1.

Betaine metabolism, animals, betaine => glycine (module M00974, complete in this genome)
(1) Betaine => N,N-Dimethylglycine. Betaine + L-Homocysteine <=> N,N-Dimethylglycine + L-Methionine (R02821, EC 2.1.1.5). Catalysed by betaine-homocysteine S-methyltransferase: 130265578.
(2) N,N-Dimethylglycine => Sarcosine. N,N-Dimethylglycine + Tetrahydrofolate + Electron-transferring flavoprotein <=> Sarcosine + 5,10-Methylenetetrahydrofolate + Reduced electron-transferring flavoprotein (R01565, EC 1.5.8.4). Catalysed by dimethylglycine dehydrogenase: DMGDH (130265577).
(3) Sarcosine => Glycine. Sarcosine + Tetrahydrofolate + Electron-transferring flavoprotein <=> Glycine + 5,10-Methylenetetrahydrofolate + Reduced electron-transferring flavoprotein (R00611, EC 1.5.8.3). Catalysed by sarcosine dehydrogenase: SARDH (130260255).

Further reactions
L-Cystathionine => L-Cysteine. L-Cystathionine + H2O <=> L-Cysteine + Ammonia + 2-Oxobutanoate (R01001, EC 4.4.1.1). Catalysed by cystathionine gamma-lyase: 130256107, 130256108, 130256469.
5-Methyltetrahydrofolate <=> Tetrahydrofolate. 5-Methyltetrahydrofolate + L-Homocysteine <=> Tetrahydrofolate + L-Methionine (R00946, EC 2.1.1.13). Catalysed by 5-methyltetrahydrofolate--homocysteine methyltransferase: MTR (130251050).
Tetrahydrofolate <=> 5,10-Methylenetetrahydrofolate. [Protein]-S8-aminomethyldihydrolipoyllysine + Tetrahydrofolate <=> Dihydrolipoylprotein + 5,10-Methylenetetrahydrofolate + Ammonia (R04125, EC 2.1.2.10). Catalysed by glycine cleavage system T protein (aminomethyltransferase): AMT (130258174).
5,10-Methylenetetrahydrofolate => 5-Methyltetrahydrofolate. 5-Methyltetrahydrofolate + NADP+ <=> 5,10-Methylenetetrahydrofolate + NADPH + H+ (R01224, EC 1.5.1.53). Catalysed by methylenetetrahydrofolate reductase (NADPH): MTHFR (130261721).
5,10-Methylenetetrahydrofolate <=> Dihydrofolate. dUMP + 5,10-Methylenetetrahydrofolate <=> Dihydrofolate + dTMP (R02101, EC 2.1.1.45). Catalysed by thymidylate synthase: TYMS (130250130).
Dihydrofolate <=> Tetrahydrofolate. Tetrahydrofolate + NAD+ <=> Dihydrofolate + NADH + H+ (R00936, EC 1.5.1.3). Catalysed by dihydrofolate reductase: DHFR (130264968).
Dihydrofolate <=> Tetrahydrofolate. Tetrahydrofolate + NADP+ <=> Dihydrofolate + NADPH + H+ (R00939, EC 1.5.1.3). Catalysed by dihydrofolate reductase: DHFR.
5,10-Methenyltetrahydrofolate => Folinic acid. Folinic acid <=> 5,10-Methenyltetrahydrofolate + H2O (R02300, EC 2.1.2.10). Catalysed by glycine cleavage system T protein (aminomethyltransferase): AMT.
Folinic acid => 5,10-Methenyltetrahydrofolate. ATP + Folinic acid + H+ <=> ADP + Orthophosphate + 5,10-Methenyltetrahydrofolate (R02301, EC 6.3.3.2). Catalysed by 5-formyltetrahydrofolate cyclo-ligase: MTHFS (130257345).
5,10-Methenyltetrahydrofolate <=> 5-Formiminotetrahydrofolate. 5-Formiminotetrahydrofolate + H+ <=> 5,10-Methenyltetrahydrofolate + Ammonia (R02302, EC 4.3.1.4). Catalysed by glutamate formiminotransferase / formiminotetrahydrofolate cyclodeaminase: FTCD (130255305).
5-Formiminotetrahydrofolate <=> Tetrahydrofolate. 5-Formiminotetrahydrofolate + L-Glutamate <=> Tetrahydrofolate + N-Formimino-L-glutamate (R02287, EC 2.1.2.5). Catalysed by glutamate formiminotransferase / formiminotetrahydrofolate cyclodeaminase: FTCD.
Folinic acid => Tetrahydrofolate. Folinic acid + L-Glutamate <=> Tetrahydrofolate + N-Formyl-L-glutamate (R03189, EC 2.1.2.5). Catalysed by glutamate formiminotransferase / formiminotetrahydrofolate cyclodeaminase: FTCD.
10-Formyltetrahydrofolate => Tetrahydrofolate. 10-Formyltetrahydrofolate + NADP+ + H2O <=> Tetrahydrofolate + CO2 + NADPH + H+ (R00941, EC 1.5.1.6). Catalysed by formyltetrahydrofolate dehydrogenase: ALDH1L2 (130248538).
10-Formyltetrahydrofolate <=> Tetrahydrofolate. 10-Formyltetrahydrofolate + 1-(5'-Phosphoribosyl)-5-amino-4-imidazolecarboxamide <=> Tetrahydrofolate + 1-(5'-Phosphoribosyl)-5-formamido-4-imidazolecarboxamide (R04560, EC 2.1.2.3). Catalysed by phosphoribosylaminoimidazolecarboxamide formyltransferase / IMP cyclohydrolase: ATIC (130255731).
Glycine + S-Adenosyl-L-methionine => Sarcosine + S-Adenosyl-L-homocysteine. S-Adenosyl-L-methionine + Glycine <=> S-Adenosyl-L-homocysteine + Sarcosine (R00367, EC 2.1.1.20). Catalysed by glycine N-methyltransferase: GNMT (130251190).
Folate => Tetrahydrofolate. Tetrahydrofolate + 2 NAD+ <=> Folate + 2 NADH + 2 H+ (R00937, EC 1.5.1.3). Catalysed by dihydrofolate reductase: DHFR.
Folate => Tetrahydrofolate. Tetrahydrofolate + 2 NADP+ <=> Folate + 2 NADPH + 2 H+ (R00940, EC 1.5.1.3). Catalysed by dihydrofolate reductase: DHFR.
Folate <=> Dihydrofolate. Dihydrofolate + NAD+ <=> Folate + NADH + H+ (R02235, EC 1.5.1.3). Catalysed by dihydrofolate reductase: DHFR.
Folate <=> Dihydrofolate. Dihydrofolate + NADP+ <=> Folate + NADPH + H+ (R02236, EC 1.5.1.3). Catalysed by dihydrofolate reductase: DHFR.

Other genes on the map
GLDC (130265650): glycine dehydrogenase (decarboxylating), mitochondrial [K00281; EC 1.4.4.2]
DLD (130263377): dihydrolipoyl dehydrogenase, mitochondrial [K00382; EC 1.8.1.4]
GCSH (130257985): glycine cleavage system H protein, mitochondrial [K02437]

Modules complete in this genome
Methionine degradation (M00035)
C1-unit interconversion, eukaryotes (M00141)
Cysteine biosynthesis, homocysteine + serine => cysteine (M00338)
Betaine biosynthesis, choline => betaine (M00555)
Glycine cleavage system (M00621)
Betaine metabolism, animals, betaine => glycine (M00974)
